Ubiquinone and other terpenoid-quinone biosynthesis - Bacillus aerius
KEGG pathway baei00130
Organism: Bacillus aerius (Prokaryotes > Bacteria > Bacilli > Bacillus)
Genes are placed on KEGG's reference pathway by orthology. The organism may not use every step.
Class: Metabolism > Metabolism of cofactors and vitamins

Menaquinone biosynthesis, chorismate (+ polyprenyl-PP) => menaquinol (module M00116, complete in this genome)
1) Chorismate <=> Isochorismate (R01717, EC 5.4.4.2). Catalysed by menaquinone-specific isochorismate synthase: RE735_05795.
2) Isochorismate => 2-Succinyl-5-enolpyruvyl-6-hydroxy-3-cyclohexene-1-carboxylate. Isochorismate + 2-Oxoglutarate <=> 2-Succinyl-5-enolpyruvyl-6-hydroxy-3-cyclohexene-1-carboxylate + CO2 (R08165, EC 2.2.1.9). Catalysed by 2-succinyl-5-enolpyruvyl-6-hydroxy-3-cyclohexene-1-carboxylate synthase: menD (RE735_05800).
3) 2-Succinyl-5-enolpyruvyl-6-hydroxy-3-cyclohexene-1-carboxylate => (1R,6R)-6-Hydroxy-2-succinylcyclohexa-2,4-diene-1-carboxylate. 2-Succinyl-5-enolpyruvyl-6-hydroxy-3-cyclohexene-1-carboxylate <=> (1R,6R)-6-Hydroxy-2-succinylcyclohexa-2,4-diene-1-carboxylate + Pyruvate (R08166, EC 4.2.99.20). Catalysed by 2-succinyl-6-hydroxy-2,4-cyclohexadiene-1-carboxylate synthase: menH (RE735_05805).
4) (1R,6R)-6-Hydroxy-2-succinylcyclohexa-2,4-diene-1-carboxylate => 2-Succinylbenzoate. 2-Succinylbenzoate + H2O <=> (1R,6R)-6-Hydroxy-2-succinylcyclohexa-2,4-diene-1-carboxylate (R04031, EC 4.2.1.113). Catalysed by o-succinylbenzoate synthase: menC (RE735_05820).
5) 2-Succinylbenzoate => 2-Succinylbenzoyl-CoA. ATP + 2-Succinylbenzoate + CoA <=> AMP + Diphosphate + 2-Succinylbenzoyl-CoA (R04030, EC 6.2.1.26). Catalysed by o-succinylbenzoate---CoA ligase: RE735_05815.
6) 2-Succinylbenzoyl-CoA <=> 1,4-Dihydroxy-2-naphthoyl-CoA. 2-Succinylbenzoyl-CoA <=> 1,4-Dihydroxy-2-naphthoyl-CoA + H2O (R07263, EC 4.1.3.36). Catalysed by naphthoate synthase: menB (RE735_05810).
7) 1,4-Dihydroxy-2-naphthoyl-CoA => 1,4-Dihydroxy-2-naphthoate. 1,4-Dihydroxy-2-naphthoyl-CoA + H2O <=> 1,4-Dihydroxy-2-naphthoate + CoA (R07262, EC 3.1.2.28). Catalysed by 1,4-dihydroxy-2-naphthoyl-CoA hydrolase: RE735_04705.
8) 1,4-Dihydroxy-2-naphthoate + all-trans-Polyprenyl diphosphate => Demethylmenaquinol. all-trans-Polyprenyl diphosphate + 1,4-Dihydroxy-2-naphthoate <=> Demethylmenaquinol + Diphosphate + CO2 (R10757, EC 2.5.1.74). Catalysed by 1,4-dihydroxy-2-naphthoate polyprenyltransferase: RE735_05790.
9) Demethylmenaquinol => Menaquinol. Demethylmenaquinol + S-Adenosyl-L-methionine <=> Menaquinol + S-Adenosyl-L-homocysteine (R09736, EC 2.1.1.163). Catalysed by demethylmenaquinone methyltransferase / 2-methoxy-6-polyprenyl-1,4-benzoquinol methylase: RE735_09685.

Further reactions
* 2-Methoxy-6-all-trans-polyprenyl-1,4-benzoquinol => 5-Methoxy-2-methyl-3-(all-trans-polyprenyl)benzene-1,4-diol. S-Adenosyl-L-methionine + 2-Methoxy-6-all-trans-polyprenyl-1,4-benzoquinol <=> S-Adenosyl-L-homocysteine + 5-Methoxy-2-methyl-3-(all-trans-polyprenyl)benzene-1,4-diol (R09737, EC 2.1.1.201). Catalysed by demethylmenaquinone methyltransferase / 2-methoxy-6-polyprenyl-1,4-benzoquinol methylase: RE735_09685.
* Phylloquinone => Phylloquinol. Phylloquinone + NADH + H+ <=> Phylloquinol + NAD+ (R03816, EC 1.6.5.2). Catalysed by NAD(P)H dehydrogenase (quinone): RE735_17000; NAD(P)H dehydrogenase (quinone): wrbA (RE735_00670), RE735_14920; NAD(P)H dehydrogenase (quinone): RE735_11065.
* Menaquinone => Menaquinol. Menaquinone + H+ + NADH <=> Menaquinol + NAD+ (R02964, EC 1.6.5.2). Catalysed by NAD(P)H dehydrogenase (quinone): RE735_17000; NAD(P)H dehydrogenase (quinone): wrbA, RE735_14920; NAD(P)H dehydrogenase (quinone): RE735_11065.
* 2-Polyprenyl-6-methoxy-1,4-benzoquinone + S-Adenosyl-L-methionine <=> 2-Polyprenyl-3-methyl-6-methoxy-1,4-benzoquinone + S-Adenosyl-L-homocysteine (R08774). Catalysed by demethylmenaquinone methyltransferase / 2-methoxy-6-polyprenyl-1,4-benzoquinol methylase: RE735_09685.

Modules complete in this genome
* Menaquinone biosynthesis, chorismate (+ polyprenyl-PP) => menaquinol (M00116)
